Predicted complex CDC14B-TRIM36
Organism: Homo sapiens
Complex Portal accession: CPX-21696

Components:
1. CDC14B (Dual specificity protein phosphatase CDC14B, UniProt O60729)
2. TRIM36 (E3 ubiquitin-protein ligase TRIM36, UniProt Q9NQ86)

hu.MAP: huMAP3_02423.1
Evidence: machine learning method evidence used in automatic assertion (ECO:0008004)